L-valine biosynthesis in Burkholderia seminalis

Class: Amino-acid biosynthesis. Proteins placed by automatic annotation (unreviewed entries).

Sub-pathway: L-valine from pyruvate
Step 3 of 4: dihydroxy-acid dehydratase (EC 4.2.1.9). Genes: ilvD (DT99_021900, A0A8A8DCY0)
  (2R)-2,3-dihydroxy-3-methylbutanoate = 3-methyl-2-oxobutanoate + H2O [RHEA:24809]
  (2R,3R)-2,3-dihydroxy-3-methylpentanoate = (S)-3-methyl-2-oxopentanoate + H2O [RHEA:27694]
Step 4 of 4: branched-chain-amino-acid transaminase (EC 2.6.1.42). Genes: DT99_023385 (A0A8A8D688)
  L-valine + 2-oxoglutarate = 3-methyl-2-oxobutanoate + L-glutamate [RHEA:24813]
  L-isoleucine + 2-oxoglutarate = (S)-3-methyl-2-oxopentanoate + L-glutamate [RHEA:24801]
  L-leucine + 2-oxoglutarate = 4-methyl-2-oxopentanoate + L-glutamate [RHEA:18321]
